Sucrose metabolism in Dubosiella newyorkensis

Class: Glycan biosynthesis. Proteins placed by automatic annotation (unreviewed entries).

Other members. Genes: BO225_04110 (A0A1U7NNT1), BO225_02825 (A0A1U7NPD3)
